Pathway: Carbon fixation pathways in prokaryotes - Paracoccus fistulariae
KEGG pathway pfis00720
Organism: Paracoccus fistulariae (Prokaryotes > Bacteria > Alphaproteobacteria > Paracoccus)
Genes are placed on KEGG's reference pathway by orthology. The organism may not use every step.
Only part of this genome's gene assignments is listed here.
Class: Metabolism > Energy metabolism

Carbon fixation is an important pathway for autotrophs living in various environments. Plants and cyanobacteria fix CO2 as organic compounds using solar energy mainly by the reductive pentose phosphate cycle (also called Calvin cycle, Calvin-Benson cycle, or Calvin-Benson-Bassham cycle). There are, at least, five additional carbon fixation pathways known to exist in autotrophic bacteria and archaea, which differ in reducing compounds, energy source, and oxygen sensitivity of enzymes. (i) The reductive citric acid cycle (Arnon-Buchanan cycle) is found in microaerophiles and anaerobes, such as green sulfur bacteria. In one complete turn of this cycle, four molecules of CO2 are fixed by the enzymes that are sensitive to oxygen, resulting in the production of one molecule of oxaloacetate, which is itself an intermediate of the cycle. (ii) The reductive acetyl-CoA pathway (Wood-Ljungdahl pathway) is found in strictly anaerobic bacteria and archaea (Proteobacteria, Planctomycetes, Spirochaetes, and Euryarchaeota), some of which are methane-forming. A bifunctional enzyme, carbon monoxide dehydrogenase/acetyl-CoA synthase, catalyzes the reactions from CO2 to CO and from CO2 to a methyl group, and then to generate acetyl-CoA. (iii) The 3-hydroxypropionate bicycle is found in some green non-sulphur bacteria of the family Chloroflexaceae. In one complete turn of this bicycle, three molecules of bicarbonate are converted into one molecule of pyruvate. In addition, this bicycle provides the secondary benefit of useful intermediates for biosynthesis: acetyl-CoA, glyoxylate, and succinyl-CoA. (iv) The hydroxypropionate-hydroxybutyrate cycle is found in aerobic Crenarchaeota, Acidianus, Metallosphaera, and Sulfolobales. Some of the intermediates and the carboxylation reactions are the same as in the 3-hydroxypropionate bicycle. One complete turn of this cycle generates two molecules of acetyl-CoA, one of which is reutilized in the the cycle and the other is removed for cell material biosynthesis. (v) The dicarboxylate-hydroxybutyrate cycle was named after its intermediates: succinate (a kind of dicarboxylate) and hydroxybutyrate. This cycle has been found only in Ignicoccus hospitals, a strictly anaerobic hyperthermophilic archaea. Recent genome study suggests that this cycle may exist in Desulfurococcales (to which Ignicoccus belongs) and Thermoproteales (a taxon close to the origin of archaea). The first half of the cycle, from acetyl-CoA to succinate-CoA, corresponds to the reductive citric acid cycle and the latter half of the cycle, from succinate-CoA to two molecules of acetyl-CoA, corresponds to the hydroxypropionate-hydroxybutyrate cycle.

Reductive citrate cycle (Arnon-Buchanan cycle) (module M00173, partly present):
1) Acetyl-CoA => Pyruvate. Reaction R01196 or R10866.
2) Pyruvate => Phosphoenolpyruvate. ATP + Pyruvate + Orthophosphate <=> AMP + Phosphoenolpyruvate + Diphosphate (R00206, EC 2.7.9.1). Catalysed by pyruvate, orthophosphate dikinase: JHX87_05320.
3) Phosphoenolpyruvate => Oxaloacetate. Reaction R00345.
- Alternative to steps 2-3: Pyruvate => Oxaloacetate. ATP + Pyruvate + HCO3- <=> ADP + Orthophosphate + Oxaloacetate (R00344, EC 6.4.1.1). Catalysed by pyruvate carboxylase: JHX87_06085.
4) Oxaloacetate => (S)-Malate. (S)-Malate + NAD+ <=> Oxaloacetate + NADH + H+ (R00342, EC 1.1.1.37). Catalysed by malate dehydrogenase: mdh (JHX87_05230).
5) (S)-Malate <=> Fumarate. (S)-Malate <=> Fumarate + H2O (R01082, EC 4.2.1.2). Catalysed by fumarate hydratase, class II: fumC (JHX87_16125).
6) Fumarate <=> Succinate. Quinone + Succinate <=> Hydroquinone + Fumarate (R02164, EC 1.3.5.1). Catalysed by succinate dehydrogenase cytochrome b subunit: sdhC (JHX87_05195).
7) Succinate => Succinyl-CoA. ATP + Succinate + CoA <=> ADP + Orthophosphate + Succinyl-CoA (R00405, EC 6.2.1.5). Catalysed by succinyl-CoA synthetase alpha subunit: sucD (JHX87_05250); succinyl-CoA synthetase beta subunit: sucC (JHX87_05240).
8) Succinyl-CoA => 2-Oxoglutarate. Reaction R01197.
9) 2-Oxoglutarate => Isocitrate. Reaction R00267.
10) Isocitrate => cis-Aconitate. Isocitrate <=> cis-Aconitate + H2O (R01900, EC 4.2.1.3). Catalysed by aconitate hydratase A / 2-methylisocitrate dehydratase: acnA (JHX87_07285).
11) cis-Aconitate => Citrate. Citrate <=> cis-Aconitate + H2O (R01325, EC 4.2.1.3). Catalysed by aconitate hydratase A / 2-methylisocitrate dehydratase: acnA.
12) Citrate => (3S)-Citryl-CoA. Reaction R01322.
13) (3S)-Citryl-CoA => Oxaloacetate + Acetyl-CoA. Reaction R00354.

Further reactions:
- Acetyl-CoA => Malonyl-CoA. ATP + Acetyl-CoA + HCO3- <=> ADP + Orthophosphate + Malonyl-CoA (R00742, EC 6.4.1.2). Catalysed by acetyl-CoA carboxylase, biotin carboxylase subunit: accC (JHX87_03725), JHX87_06820; acetyl-CoA carboxylase carboxyl transferase subunit alpha: JHX87_14345; acetyl-CoA carboxylase carboxyl transferase subunit beta: JHX87_16485; acetyl-CoA carboxylase biotin carboxyl carrier protein: accB (JHX87_03720), JHX87_06825.
- (S)-Methylmalonyl-CoA => (R)-Methylmalonyl-CoA. (R)-Methylmalonyl-CoA <=> (S)-Methylmalonyl-CoA (R02765, EC 5.1.99.1). Catalysed by methylmalonyl-CoA/ethylmalonyl-CoA epimerase: mce (JHX87_07480).
- (R)-Methylmalonyl-CoA <=> Succinyl-CoA (R00833, EC 5.4.99.2). Catalysed by methylmalonyl-CoA mutase: scpA (JHX87_01585).
- L-Malyl-CoA <=> Acetyl-CoA + Glyoxylate (R00473, EC 4.1.3.24). Catalysed by malyl-CoA/(S)-citramalyl-CoA lyase: JHX87_05090.
- Propanoyl-CoA => L-erythro-3-Methylmalyl-CoA. Propanoyl-CoA + Glyoxylate <=> L-erythro-3-Methylmalyl-CoA (R00934, EC 4.1.3.24). Catalysed by malyl-CoA/(S)-citramalyl-CoA lyase: JHX87_05090.
- L-erythro-3-Methylmalyl-CoA => 2-Methylfumaryl-CoA. L-erythro-3-Methylmalyl-CoA <=> 2-Methylfumaryl-CoA + H2O (R05076, EC 4.2.1.148). Catalysed by 2-methylfumaryl-CoA hydratase: JHX87_05205.
- (3S)-Citramalyl-CoA <=> Acetyl-CoA + Pyruvate (R00237, EC 4.1.3.25). Catalysed by malyl-CoA/(S)-citramalyl-CoA lyase: JHX87_05090.
- Acetoacetyl-CoA => Acetyl-CoA. 2 Acetyl-CoA <=> CoA + Acetoacetyl-CoA (R00238, EC 2.3.1.9). Catalysed by acetyl-CoA C-acetyltransferase: JHX87_01050, JHX87_04830, JHX87_06510, JHX87_11415, JHX87_14275.
- 10-Formyltetrahydrofolate => 5,10-Methenyltetrahydrofolate. 5,10-Methenyltetrahydrofolate + H2O <=> 10-Formyltetrahydrofolate + H+ (R01655, EC 3.5.4.9). Catalysed by methylenetetrahydrofolate dehydrogenase (NADP+) / methenyltetrahydrofolate cyclohydrolase: folD (JHX87_09115).
- 5,10-Methenyltetrahydrofolate => 5,10-Methylenetetrahydrofolate. 5,10-Methylenetetrahydrofolate + NADP+ <=> 5,10-Methenyltetrahydrofolate + NADPH (R01220, EC 1.5.1.5). Catalysed by methylenetetrahydrofolate dehydrogenase (NADP+) / methenyltetrahydrofolate cyclohydrolase: folD.
- 5,10-Methylenetetrahydrofolate => 5-Methyltetrahydrofolate. 5-Methyltetrahydrofolate + NAD+ <=> 5,10-Methylenetetrahydrofolate + NADH + H+ (R07168, EC 1.5.1.54). Catalysed by methylenetetrahydrofolate reductase (NADH): metF (JHX87_10555).
- Acetate => Acetyl-CoA. ATP + Acetate + CoA <=> AMP + Diphosphate + Acetyl-CoA (R00235, EC 6.2.1.1). Catalysed by acetyl-CoA synthetase: acs (JHX87_01845).
